phaeogem Laminaria digitata MALE: 3-dehydroquinate biosynthesis II (archaea)
Organism: Laminaria digitata
3 reactions and 18 genes.

1. L-Aspartate-4-semialdehyde:NADP+ oxidoreductase (phosphorylating) (ASPARTATE-SEMIALDEHYDE-DEHYDROGENASE-RXN)
   L-aspartate 4-semialdehyde + phosphate + NADP+ <-> L-aspartyl-4-phosphate + NADPH + H+  (cytosol)
   Genes: (L_digitata_M_contig51649_1_1 and L_digitata_M_contig106350_2_1) or (L_digitata_M_contig130357_1_1) or (L_digitata_M_contig138856_1_1) or (L_digitata_M_contig147183_1_1)

2. ATP:L-aspartate 4-phosphotransferase (ASPARTATEKIN-RXN)
   L-aspartate + ATP -> L-aspartyl-4-phosphate + ADP  (cytosol)
   Genes: (L_digitata_M_contig59969_1_1 and L_digitata_M_contig97217_1_1) or (L_digitata_M_contig11798_2_1 and L_digitata_M_contig56858_1_1) or (L_digitata_M_contig64876_1_1 and L_digitata_M_contig59969_1_1 and L_digitata_M_contig97217_1_1) or (L_digitata_M_contig16060_1_1) or (L_digitata_M_contig56858_1_1) or (L_digitata_M_contig14932_2_1) or (L_digitata_M_contig66024_1_1) or (L_digitata_M_contig64876_1_1) or (L_digitata_M_contig11798_2_1) or (L_digitata_M_contig26428_2_1) or (L_digitata_M_contig122669_1_1) or (L_digitata_M_contig142590_1_1) or (L_digitata_M_contig150892_1_1)

3. 2-amino-3,7-dideoxy-D-threo-hept-6-ulosonate dehydrogenase (cyclyzing) (RXN-10032)
   2-amino-3,7-dideoxy-D-threo-hept-6-ulosonate + H2O + NAD+ -> 3-dehydroquinate + ammonium + NADH + H+  (cytosol)
   Genes: L_digitata_M_contig8045_1_1